A KEGG organism pathway
Organism: Coraliomargarita algicola (Prokaryotes > Bacteria > Verrucomicrobiota > Coraliomargarita)
The steps and any description are KEGG's general ones. This genome's genes are matched to them by orthology.
Only part of this genome's gene assignments is listed here.

Reaction sequence 1 (genes listed for only part of it)
(1) L-Valine <=> 3-Methyl-2-oxobutanoic acid. L-Valine + 2-Oxoglutarate <=> 3-Methyl-2-oxobutanoic acid + L-Glutamate (R01214, EC 2.6.1.42). Catalysed by branched-chain amino acid aminotransferase: ilvE (SH580_19180).
(2) 3-Methyl-2-oxobutanoic acid => 2-Dehydropantoate. 5,10-Methylenetetrahydrofolate + 3-Methyl-2-oxobutanoic acid + H2O <=> Tetrahydrofolate + 2-Dehydropantoate (R01226, EC 2.1.2.11). Catalysed by 3-methyl-2-oxobutanoate hydroxymethyltransferase: SH580_18920.
(3) 2-Dehydropantoate <=> (R)-Pantoate. Reaction R02472.
(4) New starting compound: L-Aspartate => beta-Alanine. L-Aspartate <=> beta-Alanine + CO2 (R00489, EC 4.1.1.11). Catalysed by aspartate 1-decarboxylase: panD (SH580_19055).
(5) (R)-Pantoate + beta-Alanine => Pantothenate. ATP + (R)-Pantoate + beta-Alanine <=> AMP + Diphosphate + Pantothenate (R02473, EC 6.3.2.1). Catalysed by pantoate--beta-alanine ligase: panC (SH580_00070).

Further reactions
- Pantetheine 4'-phosphate <=> Dephospho-CoA. ATP + Pantetheine 4'-phosphate <=> Diphosphate + Dephospho-CoA (R03035, EC 2.7.7.3). Catalysed by pantetheine-phosphate adenylyltransferase: coaD (SH580_06670).
- Dephospho-CoA => CoA. ATP + Dephospho-CoA <=> ADP + CoA (R00130, EC 2.7.1.24). Catalysed by dephospho-CoA kinase: coaE (SH580_15545).
- 3-Aminopropanal => beta-Alanine. 3-Aminopropanal + NAD+ + H2O <=> beta-Alanine + NADH + H+ (R00904, EC 1.2.1.3). Catalysed by aldehyde dehydrogenase (NAD+): SH580_20910.
- Pyruvate => (S)-2-Acetolactate. (S)-2-Acetolactate + CO2 <=> 2 Pyruvate (R00226, EC 2.2.1.6). Catalysed by acetolactate synthase I/II/III large subunit: ilvB (SH580_02205), ilvB (SH580_13255); acetolactate synthase I/III small subunit: ilvN (SH580_18485).
- (S)-2-Acetolactate => (R)-2,3-Dihydroxy-3-methylbutanoate. (R)-2,3-Dihydroxy-3-methylbutanoate + NADP+ <=> (S)-2-Acetolactate + NADPH + H+ (R04439, EC 1.1.1.86). Catalysed by ketol-acid reductoisomerase: ilvC (SH580_18480).
- (R)-2,3-Dihydroxy-3-methylbutanoate => 3-Methyl-2-oxobutanoic acid. (R)-2,3-Dihydroxy-3-methylbutanoate <=> 3-Methyl-2-oxobutanoic acid + H2O (R04441, EC 4.2.1.9). Catalysed by dihydroxy-acid dehydratase: ilvD (SH580_19010).

Name of this pathway: Pantothenate and CoA biosynthesis - Coraliomargarita algicola
KEGG pathway calg00770
Class: Metabolism > Metabolism of cofactors and vitamins

Modules complete in this genome
- Valine/isoleucine biosynthesis, pyruvate => valine / 2-oxobutanoate => isoleucine (M00019)
- Pantothenate biosynthesis, valine/L-aspartate => pantothenate (M00119)
- Coenzyme A biosynthesis, pantothenate => CoA (M00120)
